Lipoprotein biosynthesis (N-acyl transfer) in Rhodobium orientis

Class: Protein modification. Proteins placed by automatic annotation (unreviewed entries).

Member: apolipoprotein N-acyltransferase (EC 2.3.1.269). Genes: lnt (CH339_15015, A0A327JJH8)
  N-terminal S-1,2-diacyl-sn-glyceryl-L-cysteinyl-[lipoprotein] + a glycerophospholipid = N-acyl-S-1,2-diacyl-sn-glyceryl-L-cysteinyl-[lipoprotein] + a 2-acyl-sn-glycero-3-phospholipid + H(+) [RHEA:48228]
